IMP biosynthesis via salvage pathway in Frondihabitans australicus

Class: Purine metabolism. Proteins placed by automatic annotation (unreviewed entries).

Sub-pathway: IMP from hypoxanthine
Step 1 of 1: hypoxanthine phosphoribosyltransferase (EC 2.4.2.8). Genes: C8E83_2857 (A0A495II92)
  IMP + diphosphate = hypoxanthine + 5-phospho-alpha-D-ribose 1-diphosphate [RHEA:17973]
  GMP + diphosphate = guanine + 5-phospho-alpha-D-ribose 1-diphosphate [RHEA:25424]
